Protein homeostasis > ubiquitin-proteasome system > ubiquitin-fold protein conjugation > UFM conjugation > ubiquitin-fold protein (UFM)
Actinidia chinensis, MapMan bin assignment (PLAZA 5.0)

Identifier: 19.2.2.6.1
Parent bin: Protein homeostasis > ubiquitin-proteasome system > ubiquitin-fold protein conjugation > UFM conjugation

Genes assigned to this bin (3):
- Actinidia02604
- Actinidia13808
- Actinidia34351
